Organism: Cellulophaga algicola DSM 14237, genome GCF_000186265.1 (Bacteroidota); 6 of 9 orthologous groups of one pathway present.

- SecA, Preprotein translocase subunit SecA (COG0653): CELAL_RS13285 (WP_013551417.1, 1120 aa)
- SecE, Preprotein translocase subunit SecE (COG0690): CELAL_RS11790 (WP_013551136.1, 62 aa)
- SecY, Preprotein translocase subunit SecY (COG0201): CELAL_RS02990 (WP_013549437.1, 446 aa)
- Srp, Signal recognition particle GTPase Srp/Ffh (COG0541): CELAL_RS02875 (WP_013549414.1, 445 aa)
- FtsY, Signal recognition particle GTPase FtsY (COG0552): CELAL_RS12080 (WP_013551191.1, 319 aa)
- YidC, Membrane protein insertase Oxa1/YidC/SpoIIIJ (COG0706): CELAL_RS13160 (WP_013551390.1, 618 aa)
Not found in this genome: SecB (COG1952), SecG (COG1314), Oxa1 (COG1422)

Pathway or system: Sec pathway.
